Glycerolipid metabolism in Corethrella appendiculata

Class: Lipid metabolism. Proteins placed by automatic annotation (unreviewed entries).

Member: diacylglycerol O-acyltransferase (EC 2.3.1.20); retinol O-fatty-acyltransferase (EC 2.3.1.76). Genes: U5EXF7
  hexadecane-1,2-diol + hexadecanoyl-CoA = 2-hydroxyhexadecyl hexadecanoate + CoA [RHEA:38171]
  1-O-(9Z-octadecenyl)-glycerol + (9Z)-octadecenoyl-CoA = 1-O-(9Z-octadecyl)-3-(9Z-octadecenoyl)-glycerol + CoA [RHEA:55340]
  2,3-di-(9Z)-octadecenoyl-sn-glycerol + (9Z)-octadecenoyl-CoA = 1,2,3-tri-(9Z-octadecenoyl)-glycerol + CoA [RHEA:38439]
  2-(9Z-octadecenoyl)-glycerol + hexadecanoyl-CoA = 1-hexadecanoyl-2-(9Z-octadecenoyl)-sn-glycerol + CoA [RHEA:38071]
  1-octadecanoyl-2-(5Z,8Z,11Z,14Z-eicosatetraenoyl)-sn-glycerol + (9Z)-octadecenoyl-CoA = 1-octadecanoyl-2-(5Z,8Z,11Z,14Z)-eicosatetraenoyl-3-(9Z)-octadecenoyl-sn-glycerol + CoA [RHEA:38307]
  13-cis-retinol + hexadecanoyl-CoA = 13-cis-retinyl hexadecanoate + CoA [RHEA:55296]
  1,2-di-(9Z-octadecenoyl)-sn-glycerol + (9Z)-octadecenoyl-CoA = 1,2,3-tri-(9Z-octadecenoyl)-glycerol + CoA [RHEA:38219]
  hexadecan-1-ol + hexadecanoyl-CoA = hexadecyl hexadecanoate + CoA [RHEA:38167]
  2-(9Z-octadecenoyl)-glycerol + (9Z)-octadecenoyl-CoA = 1,2-di-(9Z-octadecenoyl)-sn-glycerol + CoA [RHEA:37911]
  1-(9Z-octadecenoyl)-glycerol + (9Z)-octadecenoyl-CoA = 1,2-di-(9Z-octadecenoyl)-glycerol + CoA [RHEA:37915]
  an acyl-CoA + a 1,2-diacyl-sn-glycerol = a triacyl-sn-glycerol + CoA [RHEA:10868]
  all-trans-retinol + an acyl-CoA = an all-trans-retinyl ester + CoA [RHEA:11488]
  1,2-di-(9Z-octadecenoyl)-glycerol + (9Z)-octadecenoate + H(+) = 1,2,3-tri-(9Z-octadecenoyl)-glycerol + H2O [RHEA:38379]
  1-O-(9Z-octadecyl)-3-(9Z-octadecenoyl)-glycerol + (9Z)-octadecenoyl-CoA = 1-O-(9Z-octadecenyl)-2,3-di-(9Z-octadecenoyl)glycerol + CoA [RHEA:55344]
  hexadecane-1,2-diol + 2 hexadecanoyl-CoA = 1,2-O,O-dihexadecanoyl-1,2-hexadecanediol + 2 CoA [RHEA:38211]
  1,2-di-(9Z-octadecenoyl)-sn-glycerol + hexadecanoyl-CoA = 1,2-di-(9Z)-octadecenoyl-3-hexadecanoyl-sn-glycerol + CoA [RHEA:38163]
  all-trans-retinol + hexadecanoyl-CoA = all-trans-retinyl hexadecanoate + CoA [RHEA:38175]
  1,3-di-(9Z-octadecenoyl)-glycerol + (9Z)-octadecenoyl-CoA = 1,2,3-tri-(9Z-octadecenoyl)-glycerol + CoA [RHEA:38435]
